Organism: Sinomonas atrocyanea. Proteins placed by automatic annotation (unreviewed entries).

Other members. Genes: SA2016_0115 (A0A126ZUK6)

Pathway: phytoene biosynthesis (carotenoid biosynthesis) in Sinomonas atrocyanea.
